Menaquinone biosynthesis in Flavobacterium segetis

Class: Quinol/quinone metabolism. Proteins placed by automatic annotation (unreviewed entries).

Sub-pathway: menaquinol from 1,4-dihydroxy-2-naphthoate
Step 1 of 2: 1,4-dihydroxy-2-naphthoate polyprenyltransferase (EC 2.5.1.74). Genes: menA (SAMN05444396_11121, A0A1M5JJU2)
  an all-trans-polyprenyl diphosphate + 1,4-dihydroxy-2-naphthoate + H(+) = a 2-demethylmenaquinol + CO2 + diphosphate [RHEA:26478]
Step 2 of 2: demethylmenaquinone methyltransferase (EC 2.1.1.163). Genes: menG (SAMN05444396_102158, A0A1M5F5L5)
  a 2-demethylmenaquinol + S-adenosyl-L-methionine = a menaquinol + S-adenosyl-L-homocysteine + H(+) [RHEA:42640]

Not placed at a step:
Member: 2-succinyl-5-enolpyruvyl-6-hydroxy-3-cyclohexene-1-carboxylic-acid synthase (EC 2.2.1.9). Genes: menD (SAMN05444396_11113, A0A1M5JIN9)
  isochorismate + 2-oxoglutarate + H(+) = 5-enolpyruvoyl-6-hydroxy-2-succinyl-cyclohex-3-ene-1-carboxylate + CO2 [RHEA:25593]
Member: 1,4-dihydroxy-2-naphthoyl-CoA synthase (EC 4.1.3.36). Genes: menB (SAMN05444396_11118, A0A1M5JIA0)
  2-succinylbenzoyl-CoA + H(+) = 1,4-dihydroxy-2-naphthoyl-CoA + H2O [RHEA:26562]
